Galactose metabolism in Ancylobacter tetraedralis

Class: Carbohydrate metabolism. Proteins placed by automatic annotation (unreviewed entries).

Member: UDP-glucose 4-epimerase (EC 5.1.3.2). Genes: FHS55_001609 (A0A839Z2S7)
  UDP-alpha-D-glucose = UDP-alpha-D-galactose [RHEA:22168]
